EMBL GEMs Micromonospora rosaria DSM 803: Folate Metabolism
Organism: Micromonospora rosaria DSM 803
13 reactions and 11 genes.
The model file names no subsystems; reactions are grouped by the subsystem or pathway that their identifiers have in BiGG, VMH, KEGG or MetaCyc, so a group may be only a fragment of its pathway.

- Glycolaldehyde + H2O + NAD+ -> Glycolate + 2 H+ + NADH in the cytosol. Glycolaldehyde dehydrogenase (EC 1.2.1.21), encoded by WP_067370445.1 or WP_067370737.1.
- Glycine + NAD+ + 5,6,7,8-Tetrahydrofolate -> CO2 + 5,10-Methylenetetrahydrofolate + NADH + Ammonium in the cytosol. Glycine Cleavage System (EC 2.1.2.10), encoded by WP_067371620.1.
- 5,10-Methylenetetrahydrofolate + NADP+ <-> 5,10-Methenyltetrahydrofolate + NADPH in the cytosol. Methylenetetrahydrofolate dehydrogenase (NADP) (EC 1.5.1.5), encoded by WP_067360053.1.
- H2O + 5,10-Methenyltetrahydrofolate <-> 10-Formyltetrahydrofolate + H+ in the cytosol. Methenyltetrahydrofolate cyclohydrolase (EC 3.5.4.9), encoded by WP_067360053.1.
- H2O + 5,10-Methenyltetrahydrofolate -> 5-Formyltetrahydrofolate + H+ in the cytosol. Tetrahydrofolate aminomethyltransferase (EC 2.1.2.10), encoded by WP_067372602.1.
- 5-Formyltetrahydrofolate + H+ -> H2O + 5,10-Methenyltetrahydrofolate in the cytosol. Aminomethyltransferase (EC 2.1.2.10), encoded by WP_067374562.1.
- 5-Formyltetrahydrofolate + ATP -> ADP + 5,10-Methenyltetrahydrofolate + Phosphate in the cytosol. 5 formethyltetrahydrofolate cyclo ligase (EC 6.3.3.2), encoded by WP_067359776.1.
- 5,10-Methylenetetrahydrofolate + NAD+ -> 5,10-Methenyltetrahydrofolate + NADH in the cytosol. Methylenetetrahydrofolate dehydrogenase  NAD (EC 1.5.1.15), encoded by WP_067360053.1.
- 2 H+ + 5,10-Methylenetetrahydrofolate + NADH -> 5-Methyltetrahydrofolate + NAD+ in the cytosol. 5,10-methylenetetrahydrofolate reductase (NADH) (EC 1.5.1.20), encoded by WP_067373015.1.
- H+ + 5,10-Methylenetetrahydrofolate + NADH -> 5-Methyltetrahydrofolate + NAD+ in the cytosol. 5,10-methylenetetrahydrofolate reductase (NADH) (EC 1.5.1.20), encoded by WP_067373015.1.
- 2 H+ + 5,10-Methylenetetrahydrofolate + NADPH -> 5-Methyltetrahydrofolate + NADP+ in the cytosol. 5 10 methylenetetrahydrofolatereductase  NADPH (EC 1.5.1.20), encoded by WP_067373015.1.
- ATP + 2 Amino 4 hydroxy 6 hydroxymethyl 7 8 dihydropteridine -> AMP + H+ + 2 Amino 4 hydroxy 6 hydroxymethyl 7 8 dihydropteridine diphosphate in the cytosol. 2-amino-4-hydroxy-6-hydroxymethyldihydropteridine diphosphokinase, encoded by WP_067369687.1.
- 4-Aminobenzoate + 2 Amino 4 hydroxy 6 hydroxymethyl 7 8 dihydropteridine diphosphate -> Dihydropteroate + Diphosphate in the cytosol. Dihydropteroate synthase (EC 2.5.1.15), encoded by WP_067359360.1 or WP_083978738.1.